One subsystem of EMBL GEMs Pseudomonas pelagia CL AP6, a genome-scale metabolic model of Pseudomonas pelagia CL AP6: 128 reactions and 133 genes.
The model file names no subsystems; reactions are grouped by the subsystem or pathway that their identifiers have in BiGG, VMH, KEGG or MetaCyc, so a group may be only a fragment of its pathway.

1. 4-aminobenzoate synthase, EC 4.1.3.38
   4-amino-4-deoxychorismate -> 4-Aminobenzoate + H+ + Pyruvate  (cytosol)
   Genes: WP_028614757.1 or WP_052185340.1

2. Dihydropteroate synthase, EC 2.5.1.15
   4-Aminobenzoate + 6-hydroxymethyl-dihydropterin pyrophosphate -> Dihydropteroate + Diphosphate  (cytosol)

3. Dihydrofolate synthase, EC 6.3.2.17
   ATP + Dihydropteroate + L-Glutamate -> ADP + 7,8-Dihydrofolate + H+ + Phosphate  (cytosol)
   Genes: WP_022964204.1

4. Dihydrofolate reductase, EC 1.5.1.3
   7,8-Dihydrofolate + H+ + NADPH <-> NADP+ + 5,6,7,8-Tetrahydrofolate  (cytosol)
   Genes: WP_022961732.1 or WP_028614510.1

5. 1-deoxy-D-xylulose 5-phosphate synthase, EC 2.2.1.7
   Glyceraldehyde 3-phosphate + H+ + Pyruvate -> CO2 + 1-deoxy-D-xylulose 5-phosphate  (cytosol)
   Genes: WP_022962936.1

6. 1-deoxy-D-xylulose reductoisomerase, EC 1.1.1.267
   1-deoxy-D-xylulose 5-phosphate + H+ + NADPH -> 2-C-methyl-D-erythritol 4-phosphate + NADP+  (cytosol)
   Genes: WP_022964015.1

7. 2-C-methyl-D-erythritol 4-phosphate cytidylyltransferase, EC 2.7.7.60
   2-C-methyl-D-erythritol 4-phosphate + CTP + H+ -> 4-(cytidine 5'-diphospho)-2-C-methyl-D-erythritol + Diphosphate  (cytosol)
   Genes: WP_022964032.1

8. 4-(cytidine 5'-diphospho)-2-C-methyl-D-erythritol kinase, EC 2.7.1.148
   4-(cytidine 5'-diphospho)-2-C-methyl-D-erythritol + ATP -> 2-phospho-4-(cytidine 5'-diphospho)-2-C-methyl-D-erythritol + ADP + H+  (cytosol)
   Genes: WP_022961240.1

9. 2-C-methyl-D-erythritol 2,4-cyclodiphosphate synthase, EC 4.6.1.12
   2-phospho-4-(cytidine 5'-diphospho)-2-C-methyl-D-erythritol -> 2-C-methyl-D-erythritol 2,4-cyclodiphosphate + CMP  (cytosol)
   Genes: WP_022962818.1

10. 2C-methyl-D-erythritol 2,4 cyclodiphosphate dehydratase
   2-C-methyl-D-erythritol 2,4-cyclodiphosphate + NADH -> 1-hydroxy-2-methyl-2-(E)-butenyl 4-diphosphate + H2O + NAD+  (cytosol)
   Genes: WP_022962712.1

11. 1-hydroxy-2-methyl-2-(E)-butenyl 4-diphosphate reductase (dmpp), EC 1.17.1.2
   H+ + 1-hydroxy-2-methyl-2-(E)-butenyl 4-diphosphate + NADH -> Dimethylallyl diphosphate + H2O + NAD+  (cytosol)
   Genes: WP_022961938.1

12. Dimethylallyltranstransferase, EC 2.5.1.1
   Dimethylallyl diphosphate + Isopentenyl diphosphate -> Geranyl diphosphate + Diphosphate  (cytosol)
   Genes: WP_022962937.1

13. Geranyltranstransferase, EC 2.5.1.10
   Geranyl diphosphate + Isopentenyl diphosphate -> Farnesyl diphosphate + Diphosphate  (cytosol)
   Genes: WP_022962937.1

14. Heme O synthase, EC 2.5.1.-
   Farnesyl diphosphate + H2O + Protoheme -> Heme O + Diphosphate  (cytosol)
   Genes: WP_022962075.1

15. Octaprenyl pyrophosphate synthase, EC 2.5.1.90
   Farnesyl diphosphate + 5 Isopentenyl diphosphate -> All-trans-Octaprenyl diphosphate + 5 Diphosphate  (cytosol)
   Genes: WP_022964848.1

16. 1,4-dihydroxy-2-naphthoate octaprenyltransferase
   1,4-Dihydroxy-2-naphthoate + All-trans-Octaprenyl diphosphate -> 2-Demethylmenaquinone 8 + CO2 + H+ + Diphosphate  (cytosol)

17. S-adenosylmethione:2-demethylmenaquinone methyltransferase
   2-Demethylmenaquinone 8 + S-Adenosyl-L-methionine -> S-Adenosyl-L-homocysteine + H+ + Menaquinone 8  (cytosol)
   Genes: WP_022962570.1 or WP_028614982.1

18. Hydroxybenzoate octaprenyltransferase, EC 2.5.1.39
   4-Hydroxybenzoate + All-trans-Octaprenyl diphosphate -> 3-Octaprenyl-4-hydroxybenzoate + Diphosphate  (cytosol)
   Genes: WP_084671872.1

19. Octaprenyl-hydroxybenzoate decarboxylase, EC 4.1.1.98
   3-Octaprenyl-4-hydroxybenzoate + H+ -> 2-Octaprenylphenol + CO2  (cytosol)
   Genes: WP_022964751.1

20. 2-Octaprenylphenol hydroxylase
   2-Octaprenylphenol + 0.5 O2 -> 2-Octaprenyl-6-hydroxyphenol  (cytosol)
   Genes: WP_022963646.1

21. Undecaprenyl diphosphate synthase, EC 2.5.1, 2.5.1.31, 2.5.1.
   Farnesyl diphosphate + 8 Isopentenyl diphosphate -> 8 Diphosphate + Undecaprenyl diphosphate  (cytosol)
   Genes: WP_022964013.1

22. Isopentenyl-diphosphate D-isomerase, EC 5.3.3.2
   Isopentenyl diphosphate <-> Dimethylallyl diphosphate  (cytosol)
   Genes: WP_028614545.1

23. 1-hydroxy-2-methyl-2-(E)-butenyl 4-diphosphate reductase (ipdp), EC 1.17.1.2
   H+ + 1-hydroxy-2-methyl-2-(E)-butenyl 4-diphosphate + NADH -> H2O + Isopentenyl diphosphate + NAD+  (cytosol)
   Genes: WP_022961938.1 or WP_022963492.1

24. Pyridoxine 5'-phosphate synthase
   1-deoxy-D-xylulose 5-phosphate + NAD+ + O-Phospho-4-hydroxy-L-threonine -> CO2 + H+ + 2 H2O + NADH + Pyridoxine 5'-phosphate + Phosphate  (cytosol)
   Genes: WP_022960988.1 and WP_028614584.1

25. Pyridoxine 5'-phosphate oxidase, EC 1.4.3.5
   O2 + Pyridoxine 5'-phosphate -> Hydrogen peroxide + Pyridoxal 5'-phosphate  (cytosol)
   Genes: WP_022961372.1 or WP_022964051.1

26. D-alanine transaminase
   D-Alanine + Pyridoxal 5'-phosphate -> Pyridoxamine 5'-phosphate + Pyruvate  (cytosol)
   Genes: WP_022961438.1 or WP_022963576.1

27. Pyridoxamine 5'-phosphate oxidase, EC 1.4.3.5
   H2O + O2 + Pyridoxamine 5'-phosphate -> Hydrogen peroxide + Ammonium + Pyridoxal 5'-phosphate  (cytosol)
   Genes: WP_022961372.1

28. Alanine transaminase
   L-Alanine + Pyridoxal 5'-phosphate -> Pyridoxamine 5'-phosphate + Pyruvate  (cytosol)
   Genes: WP_022961438.1 or WP_022963576.1

29. Thiazole phosphate synthesis
   ATP + Dehydroglycine + 1-deoxy-D-xylulose 5-phosphate + H+ + IscS with bound sulfur + NADPH -> 4-Methyl-5-(2-phosphoethyl)-thiazole + AMP + CO2 + 2 H2O + IscS sulfur acceptor protein + NADP+ + Diphosphate  (cytosol)

30. Thiamine-phosphate diphosphorylase, EC 2.5.1.3
   2-Methyl-4-amino-5-hydroxymethylpyrimidine diphosphate + 4-Methyl-5-(2-phosphoethyl)-thiazole + H+ -> Diphosphate + Thiamin monophosphate  (cytosol)
   Genes: WP_022961291.1

31. Thiamine-phosphate kinase, EC 2.7.4.16
   ATP + Thiamin monophosphate -> ADP + Thiamine diphosphate  (cytosol)
   Genes: WP_028614860.1

32. Thiamin pyrophosphatase, EC 3.6.1.15
   H2O + Thiamine diphosphate -> H+ + Phosphate + Thiamin monophosphate  (cytosol)
   Genes: WP_022962584.1

33. Acidphosphatase, EC 3.1.3.2
   2 H2O + Thiamine diphosphate -> H+ + 2 Phosphate + Thiamin  (cytosol)

34. ISC Cysteine desulfuration
   L-Cysteine + IscS sulfur acceptor protein -> L-Alanine + IscS with bound sulfur  (cytosol)
   Genes: WP_028614640.1

35. MoaD sulfuration (nadh, assumed)
   IscS with bound sulfur + MoaD Protein with bound AMP + NADH -> AMP + IscS sulfur acceptor protein + MoaD Protein with thiocarboxylate + NAD+  (cytosol)
   Genes: WP_022963862.1 and WP_028614640.1

36. Molybdopterin synthase
   Cyclic pyranopterin monophosphate + Cu2+ + 2 MoaD Protein with thiocarboxylate -> 5 H+ + 2 MoaD Protein with carboxylate + Molybdopterin  (cytosol)
   Genes: WP_022963861.1 and WP_022963862.1

37. Molybdopterin synthase sulfurylase
   ATP + H+ + MoaD Protein with carboxylate -> MoaD Protein with bound AMP + Diphosphate  (cytosol)
   Genes: WP_040640754.1

38. Molybdopterin adenylyltransferase, EC 2.7.7.75
   ATP + H+ + Molybdopterin -> Adenylated molybdopterin + Diphosphate  (cytosol)
   Genes: WP_022961960.1 or WP_022962289.1

39. Bis-molybdenum cofactor synthase
   Molybdenum cofactor + Adenylated molybdopterin -> AMP + Bis-molybdenum cofactor + Cu2+  (cytosol)
   Genes: WP_022961959.1

40. Bis-molybdopterin guanine dinucleotide synthase (single GDP)
   Bis-molybdenum cofactor + GTP + H+ -> Bis-molybdopterin mono-guanine dinucleotide + Diphosphate  (cytosol)
   Genes: WP_084671961.1

41. Bis-molybdopterin guanine dinucleotide synthase
   Bis-molybdopterin mono-guanine dinucleotide + GTP + H+ -> Bis-molybdopterin guanine dinucleotide + Diphosphate  (cytosol)
   Genes: WP_084671961.1

42. Molybdenum cofactor synthase
   2 H+ + Molybdate + Adenylated molybdopterin -> AMP + Cu2+ + H2O + Molybdenum cofactor  (cytosol)
   Genes: WP_022961959.1

43. S-adenosylmethione:2-demthylmenaquinole methyltransferase (menaquinone 8), EC 2.1.1.163
   2-Demethylmenaquinol 8 + S-Adenosyl-L-methionine -> S-Adenosyl-L-homocysteine + H+ + Menaquinol 8  (cytosol)
   Genes: WP_022964284.1 or WP_028614982.1

44. 4-amino-2-methyl-5-phosphomethylpyrimidine synthetase
   5-amino-1-(5-phospho-D-ribosyl)imidazole + H2O + NAD+ -> 4-Amino-2-methyl-5-phosphomethylpyrimidine + 2 Formate + 3 H+ + NADH  (cytosol)
   Genes: WP_022961394.1

45. Phosphomethylpyrimidine kinase, EC 2.7.4.7
   4-Amino-2-methyl-5-phosphomethylpyrimidine + ATP -> 2-Methyl-4-amino-5-hydroxymethylpyrimidine diphosphate + ADP  (cytosol)
   Genes: WP_022961290.1 or WP_022961291.1

46. 2-Methyl-4-amino-5-hydroxymethylpyrimidine diphosphatase
   2-Methyl-4-amino-5-hydroxymethylpyrimidine diphosphate + H2O -> 4-Amino-2-methyl-5-phosphomethylpyrimidine + H+ + Phosphate  (cytosol)
   Genes: WP_022962584.1

47. 5-amino-6-(5-phosphoribosylamino)uracil reductase, EC 1.1.1.193
   5-Amino-6-(5'-phosphoribosylamino)uracil + H+ + NADPH -> 5-Amino-6-(5'-phosphoribitylamino)uracil + NADP+  (cytosol)
   Genes: WP_022962919.1

48. Pyrimidine phosphatase, EC 3.1.3.-
   5-Amino-6-(5'-phosphoribitylamino)uracil + H2O -> 4-(1-D-Ribitylamino)-5-aminouracil + Phosphate  (cytosol)
   Genes: WP_022964172.1

49. Riboflavin synthase, EC 2.5.1.78
   4-(1-D-Ribitylamino)-5-aminouracil + 3,4-dihydroxy-2-butanone 4-phosphate -> 6,7-Dimethyl-8-(1-D-ribityl)lumazine + 2 H2O + Phosphate  (cytosol)
   Genes: WP_022962923.1

50. Riboflavin synthase, EC 2.5.1.9
   2 6,7-Dimethyl-8-(1-D-ribityl)lumazine -> 4-(1-D-Ribitylamino)-5-aminouracil + Riboflavin  (cytosol)
   Genes: WP_022962921.1

51. Flavin reductase (NAD), EC 1.5.1.41
   H+ + NADH + Riboflavin -> NAD+ + Reduced riboflavin  (cytosol)
   Genes: WP_022963541.1

52. Riboflavin kinase, EC 2.7.1.26
   ATP + Riboflavin -> ADP + FMN + H+  (cytosol)
   Genes: WP_022963488.1

53. FMN adenylyltransferase, EC 2.7.7.2
   ATP + FMN + H+ -> FAD + Diphosphate  (cytosol)
   Genes: WP_022963488.1

54. FMN reductase, EC 1.5.1.42
   FMN + H+ + NADH -> Reduced FMN + NAD+  (cytosol)
   Genes: WP_022960757.1 or WP_022963541.1

55. FMN reductase, EC 1.5.1.39
   FMN + H+ + NADPH -> Reduced FMN + NADP+  (cytosol)
   Genes: WP_022963541.1

56. L-aspartate oxidase, EC 1.4.3.16
   L-Aspartate + O2 -> H+ + Hydrogen peroxide + Iminoaspartate  (cytosol)
   Genes: WP_022961000.1

57. Quinolinate synthase, EC 2.5.1.72
   Dihydroxyacetone phosphate + Iminoaspartate -> 2 H2O + Phosphate + Quinolinate  (cytosol)
   Genes: WP_022963402.1

58. Nicotinate-nucleotide diphosphorylase (carboxylating), EC 2.4.2.19
   2 H+ + 5-Phospho-alpha-D-ribose 1-diphosphate + Quinolinate -> CO2 + Nicotinate D-ribonucleotide + Diphosphate  (cytosol)
   Genes: WP_022964058.1

59. Biotin synthase (ala-L producing)
   L-Cysteine + Dethiobiotin -> L-Alanine + Biotin + 2 H+  (cytosol)
   Genes: WP_022961146.1

60. Biotin synthase, EC 2.8.1.6
   Dethiobiotin + 2 Sulfur <-> Biotin + Hydrogen sulfide  (cytosol)

61. Biotin synthase, EC 2.8.1.6
   S-Adenosyl-L-methionine + Dethiobiotin + Sulfur -> Biotin + 5'-Deoxyadenosine + H+ + L-Methionine  (cytosol)
   Genes: WP_022961146.1

62. 5'-deoxyadenosine nuclosidase
   5'-Deoxyadenosine + H2O -> 5'-deoxyribose + Adenine  (cytosol)

63. Chorismate pyruvate lyase, EC 4.1.3.40
   Chorismate -> 4-Hydroxybenzoate + Pyruvate  (cytosol)
   Genes: WP_022960905.1

64. Cyclic pyranopterin monophosphate synthase, EC 4.1.99.18
   GTP + H2O -> Cyclic pyranopterin monophosphate + Diphosphate  (cytosol)
   Genes: WP_022962777.1 and WP_022963863.1

65. 3,4-Dihydroxy-2-butanone-4-phosphate synthase, EC 4.1.99.12
   D-Ribulose 5-phosphate -> 3,4-dihydroxy-2-butanone 4-phosphate + Formate + H+  (cytosol)
   Genes: WP_022962922.1

66. Erythrose 4-phosphate dehydrogenase, EC 1.2.1.72
   D-Erythrose 4-phosphate + H2O + NAD+ <-> 4-Phospho-D-erythronate + 2 H+ + NADH  (cytosol)
   Genes: WP_022961644.1 or WP_022961711.1

67. Erythronate 4-phosphate (4per) dehydrogenase, EC 1.1.1.290
   4-Phospho-D-erythronate + NAD+ <-> H+ + NADH + 2-Oxo-3-hydroxy-4-phosphobutanoate  (cytosol)
   Genes: WP_022963176.1

68. O-Phospho-4-hydroxy-L-threonine:2-oxoglutarate aminotransferase, EC 2.6.1.52
   L-Glutamate + 2-Oxo-3-hydroxy-4-phosphobutanoate <-> 2-Oxoglutarate + O-Phospho-4-hydroxy-L-threonine  (cytosol)
   Genes: WP_022961933.1 or WP_022963580.1

69. 4-Hydroxy-L-threonine synthase, EC 4.2.3.1
   H2O + O-Phospho-4-hydroxy-L-threonine -> 4-Hydroxy-L-threonine + Phosphate  (cytosol)
   Genes: WP_022961058.1

70. FAD reductase, EC 1.5.1.45
   FAD + H+ + NADH -> FADH2 + NAD+  (cytosol)
   Genes: WP_022963541.1

71. Gamma-glutamylcysteine synthetase, EC 6.3.2.2
   ATP + L-Cysteine + L-Glutamate -> ADP + Gamma-L-Glutamyl-L-cysteine + H+ + Phosphate  (cytosol)
   Genes: WP_022963621.1

72. Glutathione synthetase, EC 6.3.2.3
   ATP + Gamma-L-Glutamyl-L-cysteine + Glycine -> ADP + Reduced glutathione + H+ + Phosphate  (cytosol)
   Genes: WP_022961754.1 or WP_022963608.1

73. Formaldehyde glutathione ligase (spontaneous), EC 4.4.1.22
   Formaldehyde + Reduced glutathione <-> Hydroxymethylglutathione  (cytosol)
   Genes: none (spontaneous)

74. Formaldehyde dehydrogenase, EC 1.1.1, 1.1.1.284
   Hydroxymethylglutathione + NAD+ <-> S-Formylglutathione + H+ + NADH  (cytosol)
   Genes: WP_022962816.1

75. S-Formylglutathione hydralase, EC 3.1.2.12
   S-Formylglutathione + H2O -> Formate + Reduced glutathione + H+  (cytosol)
   Genes: WP_022962817.1

76. Glutathione oxidoreductase, EC 1.8.1.7
   Oxidized glutathione + H+ + NADPH <-> 2 Reduced glutathione + NADP+  (cytosol)
   Genes: WP_022962614.1

77. Glutathione hydralase (periplasmic), EC 3.4.19, 3.4.19.13
   Reduced glutathione + H2O -> Cys-Gly + L-Glutamate  (periplasm)
   Genes: WP_022963551.1

78. GTP cyclohydrolase I, EC 3.5.4.16
   GTP + H2O -> 2-Amino-4-hydroxy-6-(erythro-1,2,3-trihydroxypropyl)dihydropteridine triphosphate + Formate + H+  (cytosol)
   Genes: WP_084671902.1

79. Dihydroneopterin triphosphate pyrophosphatase, EC 3.6.1.67
   2-Amino-4-hydroxy-6-(erythro-1,2,3-trihydroxypropyl)dihydropteridine triphosphate + H2O -> Dihydroneopterin monophosphate + H+ + Diphosphate  (cytosol)
   Genes: WP_022961726.1 or WP_022961904.1 or WP_022962640.1 or WP_022962869.1 or WP_022963695.1 or WP_022964128.1

80. Dihydroneopterin monophosphate dephosphorylase, EC 3.6.1.-
   Dihydroneopterin monophosphate + H2O -> Dihydroneopterin + Phosphate  (cytosol)
   Genes: WP_022961074.1 or WP_022961726.1 or WP_022961904.1 or WP_022962640.1 or WP_022962685.1 or WP_022963695.1 or WP_022964128.1

81. Dihydroneopterin aldolase reversible, EC 4.1.2.25
   Dihydroneopterin <-> 6-hydroxymethyl dihydropterin + Glycolaldehyde  (cytosol)
   Genes: WP_022961598.1

82. 6-hydroxymethyl-dihydropterin pyrophosphokinase, EC 2.7.6.3
   6-hydroxymethyl dihydropterin + ATP -> 6-hydroxymethyl-dihydropterin pyrophosphate + AMP + H+  (cytosol)
   Genes: WP_022961599.1 or WP_022964514.1

83. GTP diphosphokinase, EC 2.7.6.5
   ATP + GTP -> AMP + Guanosine 3'-diphosphate 5'-triphosphate + H+  (cytosol)
   Genes: WP_022960983.1

84. Guanosine-5'-triphosphate,3'-diphosphate diphosphatase, EC 3.6.1.40
   Guanosine 3'-diphosphate 5'-triphosphate + H2O -> H+ + Phosphate + Guanosine 3',5'-bis(diphosphate)  (cytosol)
   Genes: WP_022964754.1

85. Guanosine-3',5'-bis(diphosphate) 3'-diphosphatase, EC 3.1.7.2
   H2O + Guanosine 3',5'-bis(diphosphate) -> GDP + Diphosphate  (cytosol)
   Genes: WP_028614467.1

86. Hydroxyethylthiazole kinase, EC 2.7.1.50
   4-Methyl-5-(2-hydroxyethyl)-thiazole + ATP -> 4-Methyl-5-(2-phosphoethyl)-thiazole + ADP + H+  (cytosol)

87. Hydroxymethylpyrimidine kinase (ATP), EC 2.7.1.49
   4-Amino-5-hydroxymethyl-2-methylpyrimidine + ATP -> 4-Amino-2-methyl-5-phosphomethylpyrimidine + ADP + H+  (cytosol)
   Genes: WP_022961290.1 or WP_022961291.1 or WP_028614635.1

88. Lipoyl(octanoyl) transferase
   H+ + Octanoyl-ACP (n-C8:0ACP) -> Acyl carrier protein + Octanoate (protein bound)  (cytosol)
   Genes: WP_022961316.1

89. Lipoate synthase
   [4Fe-4S] iron-sulfur cluster + 2 S-Adenosyl-L-methionine + H+ + NAD+ + Octanoate (protein bound) -> [2Fe-2S] iron-sulfur cluster + 2 5'-Deoxyadenosine + 2 Fe2+ + Lipoate (protein bound) + 2 L-Methionine + NADH  (cytosol)
   Genes: WP_022961315.1

90. Biotin synthase
   [2Fe-2S] iron-sulfur cluster + S-Adenosyl-L-methionine + Dethiobiotin -> [2Fe-1S] desulfurated iron-sulfur cluster + Biotin + 5'-Deoxyadenosine + H+ + L-Methionine  (cytosol)
   Genes: WP_022961146.1

91. SUF [2Fe-2S] regeneration
   [2Fe-1S] desulfurated iron-sulfur cluster + ATP + H2O + SufBCD scaffold complex + SufSE with bound sulfur -> ADP + 5 H+ + Phosphate + SufBCD with bound [2Fe-2S] cluster + SufSE sulfur acceptor complex  (cytosol)
   Genes: WP_022962546.1 and WP_022962547.1 and WP_022962548.1 and WP_022962549.1 and WP_022962552.1

92. SUF [2Fe-2S] Synthesis II
   ATP + FADH2 + 2 Fe2+ + H2O + SufBCD with bound [2Fe-2S] cluster + 2 SufSE with bound sulfur -> ADP + FAD + 7 H+ + Phosphate + SufBCD with two bound [2Fe-2S] clusters + 2 SufSE sulfur acceptor complex  (cytosol)
   Genes: WP_022962546.1 and WP_022962547.1 and WP_022962548.1 and WP_022962549.1 and WP_022962552.1 and WP_022963900.1

93. SUF [4Fe-4S] Reduction
   FADH2 + 2 H+ + SufBCD with two bound [2Fe-2S] clusters -> FAD + SufBCD with bound [4Fe-4S] cluster  (cytosol)
   Genes: WP_022962546.1 and WP_022962547.1 and WP_022962548.1

94. SUF [4Fe-4S] Transfer
   4 H+ + SufBCD with bound [4Fe-4S] cluster -> [4Fe-4S] iron-sulfur cluster + SufBCD scaffold complex  (cytosol)
   Genes: WP_022962546.1 and WP_022962547.1 and WP_022962548.1 and WP_022962550.1

95. Iron-sulfur cluster damage (peroxide, spontaneous)
   2 [4Fe-4S] iron-sulfur cluster + 2 H+ + Hydrogen peroxide -> 2 [3Fe-4S] damaged iron-sulfur cluster + 2 Fe3+ + 2 H2O  (cytosol)
   Genes: none (spontaneous)

96. Iron-sulfur cluster repair
   [3Fe-4S] damaged iron-sulfur cluster + Fe2+ -> [4Fe-4S] iron-sulfur cluster  (cytosol)
   Genes: WP_022963831.1

97. Iron-sulfur cluster damage (nitrous oxide, spontaneous)
   2 [4Fe-4S] iron-sulfur cluster + 2 H+ + 2 Nitric oxide -> 2 [3Fe-4S] damaged iron-sulfur cluster + 2 Fe3+ + H2O + Nitrous oxide  (cytosol)
   Genes: none (spontaneous)

98. Fe(III) reduction
   FADH2 + 2 Fe3+ -> FAD + 2 Fe2+ + 2 H+  (cytosol)
   Genes: WP_022963541.1

99. Ferrochelatase, EC 4.99.1.1
   Fe2+ + Protoporphyrin -> 2 H+ + Protoheme  (cytosol)
   Genes: WP_022961220.1

100. Sirohydrochlorin ferrochelatase, EC 4.99.1.4
   Fe2+ + Sirohydrochlorin -> 3 H+ + Siroheme  (cytosol)
   Genes: WP_022962520.1

101. SUF Cysteine desulfuration
   L-Cysteine + SufSE sulfur acceptor complex -> L-Alanine + SufSE with bound sulfur  (cytosol)
   Genes: WP_022962549.1 and WP_022962552.1

102. SUF [2Fe-2S] Transfer
   4 H+ + SufBCD with bound [2Fe-2S] cluster -> [2Fe-2S] iron-sulfur cluster + SufBCD scaffold complex  (cytosol)
   Genes: WP_022962546.1 and WP_022962547.1 and WP_022962548.1 and WP_022962550.1

103. 3-methyl-2-oxobutanoate hydroxymethyltransferase, EC 2.1.2.11
   3-Methyl-2-oxobutanoate + H2O + 5,10-Methylenetetrahydrofolate -> 2-Dehydropantoate + 5,6,7,8-Tetrahydrofolate  (cytosol)
   Genes: WP_028615131.1

104. 2-dehydropantoate 2-reductase, EC 1.1.1.169
   2-Dehydropantoate + H+ + NADPH -> NADP+ + (R)-Pantoate  (cytosol)
   Genes: WP_022962291.1 or WP_022964065.1

105. Pantothenate synthase, EC 6.3.2.1
   Beta-Alanine + ATP + (R)-Pantoate -> AMP + H+ + (R)-Pantothenate + Diphosphate  (cytosol)
   Genes: WP_022964515.1

106. Pantothenate kinase, EC 2.7.1.33
   ATP + (R)-Pantothenate -> D-4'-Phosphopantothenate + ADP + H+  (cytosol)
   Genes: WP_022964307.1

107. NAD diphosphatase, EC 3.6.1.9
   H2O + NAD+ -> AMP + 2 H+ + NMN  (cytosol)
   Genes: WP_022962325.1 or WP_022964488.1

108. NAD kinase, EC 2.7.1.23
   ATP + NAD+ -> ADP + H+ + NADP+  (cytosol)
   Genes: WP_022962250.1

109. NAD synthase (nh3), EC 6.3.1.5
   ATP + Deamino-NAD+ + Ammonium -> AMP + H+ + NAD+ + Diphosphate  (cytosol)
   Genes: WP_022961431.1

110. Nmn hydrolysis, EC 3.1.3.5
   H2O + NMN -> Phosphate + N Ribosylnicotinamide C11H15N2O5  (extracellular space)
   Genes: WP_022964192.1

111. Nicotinamidase, EC 3.5.1.19
   H2O + Nicotinamide -> Nicotinate + Ammonium  (cytosol)
   Genes: WP_028614812.1

112. Naphthoate synthase, EC 4.1.3.36
   O-Succinylbenzoyl-CoA -> CoA + 1,4-Dihydroxy-2-naphthoate  (cytosol)
   Genes: WP_022962222.1

113. Phosphopantothenoylcysteine decarboxylase, EC 4.1.1.36
   N-((R)-4-Phosphopantothenoyl)-L-cysteine + H+ -> CO2 + Pantetheine 4'-phosphate  (cytosol)
   Genes: WP_022960957.1

114. Pantetheine-phosphate adenylyltransferase, EC 2.7.7.3
   ATP + H+ + Pantetheine 4'-phosphate -> Dephospho-CoA + Diphosphate  (cytosol)
   Genes: WP_022963553.1

115. Dephospho-CoA kinase, EC 2.7.1.24
   ATP + Dephospho-CoA -> ADP + CoA + H+  (cytosol)
   Genes: WP_022962867.1

116. Tyrosine lyase, EC 4.1.99.19
   S-Adenosyl-L-methionine + NADPH + L-Tyrosine -> P-Cresol + 5'-Deoxyadenosine + Dehydroglycine + H+ + L-Methionine + NADP+  (cytosol)
   Genes: WP_022963570.1

117. Coproporphyrinogen oxidase (O2 required), EC 1.3.3.3
   Coproporphyrinogen III + 2 H+ + O2 -> 2 CO2 + 2 H2O + Protoporphyrinogen IX  (cytosol)
   Genes: WP_022960795.1

118. Protoporphyrinogen oxidase (aerobic), EC 1.3.3.4
   1.5 O2 + Protoporphyrinogen IX -> 3 H2O + Protoporphyrin  (cytosol)
   Genes: WP_022961235.1 or WP_022962957.1 or WP_022964554.1

119. Oxygen Independent coproporphyrinogen-III oxidase, EC 1.3.99.22
   2 S-Adenosyl-L-methionine + Coproporphyrinogen III -> 2 CO2 + 2 5'-Deoxyadenosine + 2 L-Methionine + Protoporphyrinogen IX  (cytosol)
   Genes: WP_022962854.1 or WP_022963587.1 or WP_022963829.1

120. Glutamate-1-semialdehyde aminotransferase, EC 5.4.3.8
   L-Glutamate 1-semialdehyde <-> 5-Amino-4-oxopentanoate  (cytosol)
   Genes: WP_022961292.1

121. Porphobilinogen synthase, EC 4.2.1.24
   2 5-Amino-4-oxopentanoate -> H+ + 2 H2O + Porphobilinogen  (cytosol)
   Genes: WP_022964756.1

122. Hydroxymethylbilane synthase, EC 4.3.1.8
   H2O + 4 Porphobilinogen -> Hydroxymethylbilane + 4 Ammonium  (cytosol)
   Genes: WP_022963537.1

123. Uroporphyrinogen-III synthase, EC 4.2.1.75
   Hydroxymethylbilane -> H2O + Uroporphyrinogen III  (cytosol)
   Genes: WP_028615097.1 or WP_084672118.1

124. Uroporphyrinogen methyltransferase, EC 2.1.1.107
   2 S-Adenosyl-L-methionine + Uroporphyrinogen III -> 2 S-Adenosyl-L-homocysteine + Dihydrosirohydrochlorin + H+  (cytosol)
   Genes: WP_022962520.1 or WP_022963112.1 or WP_022963539.1 or WP_028615097.1

125. Sirohydrochlorin dehydrogenase (NAD), EC 1.3.1.76
   Dihydrosirohydrochlorin + NAD+ -> H+ + NADH + Sirohydrochlorin  (cytosol)
   Genes: WP_022962520.1

126. Uroporphyrinogen decarboxylase (uroporphyrinogen III), EC 4.1.1.37
   4 H+ + Uroporphyrinogen III -> 4 CO2 + Coproporphyrinogen III  (cytosol)
   Genes: WP_028614575.1

127. Glutamyl-tRNA reductase, EC 1.2.1.70
   L-Glutamyl-tRNA(Glu) + H+ + NADPH -> L-Glutamate 1-semialdehyde + NADP+ + TRNA (Glu)  (cytosol)
   Genes: WP_022961237.1

128. Glutamyl-tRNA synthetase, EC 6.1.1.24
   ATP + L-Glutamate + TRNA (Glu) -> AMP + L-Glutamyl-tRNA(Glu) + Diphosphate  (cytosol)
   Genes: WP_022963076.1 or WP_022964509.1

Genes: WP_022962584.1, WP_022961058.1, WP_028614757.1, WP_052185340.1, WP_022961438.1, WP_022963576.1, WP_022964284.1, WP_028614982.1, WP_022962570.1, WP_022961394.1, WP_022962919.1, WP_022961000.1, WP_022961959.1, WP_084671961.1, WP_022961146.1, WP_022961240.1, WP_022960905.1, WP_022962777.1, WP_022963863.1, WP_022960795.1, WP_022962854.1, WP_022963587.1, WP_022963829.1, WP_022962922.1, WP_022961732.1, WP_028614510.1, WP_022964204.1, WP_022961598.1, WP_022962937.1, WP_022961938.1, WP_022961074.1, WP_022961726.1, WP_022961904.1, WP_022962640.1, WP_022962685.1, WP_022963695.1, WP_022964128.1, WP_022962869.1, WP_022962867.1, WP_022962291.1, WP_022964065.1, WP_022964015.1, WP_022962936.1, WP_022961644.1, WP_022961711.1, WP_022963541.1, WP_022962816.1, WP_022961220.1, WP_022963831.1, WP_022963488.1, WP_022960757.1, WP_022961292.1, WP_022963621.1, WP_022961237.1, WP_022963076.1, WP_022964509.1, WP_022962614.1, WP_022963551.1, WP_022961754.1, WP_022963608.1, WP_084671902.1, WP_022964754.1, WP_022960983.1, WP_084671872.1, WP_022962075.1, WP_022963537.1, WP_022961290.1, WP_022961291.1, WP_028614635.1, WP_022961599.1, WP_022964514.1, WP_028614640.1, WP_028614545.1, WP_022963492.1, WP_022961316.1, WP_022961315.1, WP_022962712.1, WP_022962818.1, WP_022964032.1, WP_022963862.1, WP_028615131.1, WP_022961960.1, WP_022962289.1, WP_022963861.1, WP_040640754.1, WP_022962325.1, WP_022964488.1, WP_022962250.1, WP_022961431.1, WP_022964192.1, WP_028614812.1, WP_022964058.1, WP_022962222.1, WP_022964848.1, WP_022961933.1, WP_022963580.1, WP_022964751.1, WP_022963646.1, WP_022964515.1, WP_022961372.1, WP_022964051.1, WP_022960988.1, WP_028614584.1, WP_022963176.1, WP_022964172.1, WP_022964307.1, WP_022964756.1, WP_022960957.1, WP_028614467.1, WP_022961235.1, WP_022962957.1, WP_022964554.1, WP_022963553.1, WP_022963402.1, WP_022962923.1, WP_022962921.1, WP_022962546.1, WP_022962547.1, WP_022962548.1, WP_022962549.1, WP_022962552.1, WP_022963900.1, WP_022962550.1, WP_022962817.1, WP_022962520.1, WP_028614860.1, WP_022963570.1, WP_022964013.1, WP_022963112.1, WP_022963539.1, WP_028615097.1, WP_084672118.1, WP_028614575.1

Subsystem: Cofactor and Prosthetic Group Biosynthesis